MapMan bin: Secondary metabolism > terpenoids > methylerythritol phosphate (MEP) pathway
Species: Oryza sativa Japonica Group
Database: MapMan bin assignment (MapMan store resource 541)
Identifier: 9.1.2
Parent bin: Secondary metabolism > terpenoids
Child terms with annotated genes: Secondary metabolism > terpenoids > methylerythritol phosphate (MEP) pathway > 1-deoxy-d-xylulose 5-phosphate import (2); Secondary metabolism > terpenoids > methylerythritol phosphate (MEP) pathway > 1-deoxy-D-xylulose 5-phosphate synthase (DXS) (3); Secondary metabolism > terpenoids > methylerythritol phosphate (MEP) pathway > 1-deoxy-D-xylulose 5-phosphate reductase (DXR) (1); Secondary metabolism > terpenoids > methylerythritol phosphate (MEP) pathway > 4-diphosphocytidyl-2-C-methyl-D-erythritol synthase (1); Secondary metabolism > terpenoids > methylerythritol phosphate (MEP) pathway > 4-diphosphocytidyl-2-C-methyl-D-erythritol kinase (1); Secondary metabolism > terpenoids > methylerythritol phosphate (MEP) pathway > 2-C-methyl-D-erythritol 2,4-cyclodiphosphate synthase (1); Secondary metabolism > terpenoids > methylerythritol phosphate (MEP) pathway > 4-hydroxy-3-methylbut-2-enyl diphosphate synthase (1); Secondary metabolism > terpenoids > methylerythritol phosphate (MEP) pathway > 4-hydroxy-3-methylbut-2-enyl diphosphate reductase (2)

Secondary metabolism > terpenoids > methylerythritol phosphate (MEP) pathway > 1-deoxy-d-xylulose 5-phosphate import (2):
- LOC4352874 (xylulose kinase 2)
- LOC4344059 (xylulose kinase 2)

Secondary metabolism > terpenoids > methylerythritol phosphate (MEP) pathway > 1-deoxy-D-xylulose 5-phosphate synthase (DXS) (3):
- LOC4338768 (1-deoxy-D-xylulose-5-phosphate synthase 1, chloroplastic-like)
- LOC4340090 (probable 1-deoxy-D-xylulose-5-phosphate synthase, chloroplastic)
- LOC4342614 (probable 1-deoxy-D-xylulose-5-phosphate synthase 2, chloroplastic)

Secondary metabolism > terpenoids > methylerythritol phosphate (MEP) pathway > 1-deoxy-D-xylulose 5-phosphate reductase (DXR) (1):
LOC4326153

Secondary metabolism > terpenoids > methylerythritol phosphate (MEP) pathway > 4-diphosphocytidyl-2-C-methyl-D-erythritol synthase (1):
LOC9266653

Secondary metabolism > terpenoids > methylerythritol phosphate (MEP) pathway > 4-diphosphocytidyl-2-C-methyl-D-erythritol kinase (1):
LOC4327968

Secondary metabolism > terpenoids > methylerythritol phosphate (MEP) pathway > 2-C-methyl-D-erythritol 2,4-cyclodiphosphate synthase (1):
LOC4330320

Secondary metabolism > terpenoids > methylerythritol phosphate (MEP) pathway > 4-hydroxy-3-methylbut-2-enyl diphosphate synthase (1):
- LOC4329911 (4-hydroxy-3-methylbut-2-en-1-yl diphosphate synthase (ferredoxin), chloroplastic-like)

Secondary metabolism > terpenoids > methylerythritol phosphate (MEP) pathway > 4-hydroxy-3-methylbut-2-enyl diphosphate reductase (2):
- LOC4334003 (4-hydroxy-3-methylbut-2-enyl diphosphate reductase, chloroplastic-like)
- LOC4334004 (4-hydroxy-3-methylbut-2-enyl diphosphate reductase, chloroplastic-like)
